Lelliottia_amnigena_S43_bc43_testmultiplegenomes (TheMEMOLab/SalmonMicrobialGenomeAtlas_SMGA): Pentose phosphate pathway
Organism: Lelliottia amnigena
20 reactions and 44 genes.
The model file names no subsystems; reactions are grouped by the subsystem or pathway that their identifiers have in BiGG, VMH, KEGG or MetaCyc, so a group may be only a fragment of its pathway.

1. ATP D ribose 5 phosphotransferase, EC 2.7.1.15
   ATP + D-Ribose -> H+ + ADP + Alpha-D-Ribose 5-phosphate  (cytosol)
   Genes: Lelliottia_amnigena_S43_bc43__testmultiplegenomes.RAST.CDS.5050

2. ATP D ribose 5 phosphate diphosphotransferase, EC 2.7.6.1
   ATP + Alpha-D-Ribose 5-phosphate <-> H+ + AMP + 5-Phospho-alpha-D-ribose 1-diphosphate  (cytosol)
   Genes: Lelliottia_amnigena_S43_bc43__testmultiplegenomes.RAST.CDS.2337

3. D ribose 5 phosphate aldose ketose isomerase, EC 5.3.1.6
   Alpha-D-Ribose 5-phosphate <-> D-Ribulose 5-phosphate  (cytosol)
   Genes: Lelliottia_amnigena_S43_bc43__testmultiplegenomes.RAST.CDS.3477

4. D Ribulose 5 phosphate 3 epimerase, EC 5.1.3.1
   D-Ribulose 5-phosphate <-> D-Xylulose 5-phosphate  (cytosol)
   Genes: Lelliottia_amnigena_S43_bc43__testmultiplegenomes.RAST.CDS.4403 or Lelliottia_amnigena_S43_bc43__testmultiplegenomes.RAST.CDS.4404

5. Sedoheptulose 7 phosphate D glyceraldehyde 3 phosphate glycolaldehyde transferase, EC 2.2.1.1
   Glyceraldehyde 3-phosphate + Sedoheptulose 7-phosphate <-> Alpha-D-Ribose 5-phosphate + D-Xylulose 5-phosphate  (cytosol)
   Genes: (Lelliottia_amnigena_S43_bc43__testmultiplegenomes.RAST.CDS.2672 or Lelliottia_amnigena_S43_bc43__testmultiplegenomes.RAST.CDS.3493 or Lelliottia_amnigena_S43_bc43__testmultiplegenomes.RAST.CDS.3492 or Lelliottia_amnigena_S43_bc43__testmultiplegenomes.RAST.CDS.2675 or Lelliottia_amnigena_S43_bc43__testmultiplegenomes.RAST.CDS.2673 or Lelliottia_amnigena_S43_bc43__testmultiplegenomes.RAST.CDS.2674 or Lelliottia_amnigena_S43_bc43__testmultiplegenomes.RAST.CDS.3491) or (Lelliottia_amnigena_S43_bc43__testmultiplegenomes.RAST.CDS.1394 or Lelliottia_amnigena_S43_bc43__testmultiplegenomes.RAST.CDS.1393 or Lelliottia_amnigena_S43_bc43__testmultiplegenomes.RAST.CDS.1395 or Lelliottia_amnigena_S43_bc43__testmultiplegenomes.RAST.CDS.1392) or (Lelliottia_amnigena_S43_bc43__testmultiplegenomes.RAST.CDS.1397 or Lelliottia_amnigena_S43_bc43__testmultiplegenomes.RAST.CDS.1398 or Lelliottia_amnigena_S43_bc43__testmultiplegenomes.RAST.CDS.1396)

6. D Ribose 1 5 phosphomutase, EC 5.4.2.2, 5.4.2.7
   Alpha-D-Ribose 5-phosphate -> Alpha-D-Ribose 1-phosphate  (cytosol)
   Genes: Lelliottia_amnigena_S43_bc43__testmultiplegenomes.RAST.CDS.5504 or Lelliottia_amnigena_S43_bc43__testmultiplegenomes.RAST.CDS.5503

7. ATP 2 dehydro 3 deoxy D gluconate 6 phosphotransferase, EC 2.7.1.178, 2.7.1.45
   ATP + 2-Dehydro-3-deoxy-D-gluconate -> H+ + ADP + 2-Dehydro-3-deoxy-D-gluconate 6-phosphate  (cytosol)
   Genes: Lelliottia_amnigena_S43_bc43__testmultiplegenomes.RAST.CDS.4680

8. 2 dehydro 3 deoxy D gluconate 6 phosphate D glyceraldehyde 3 phosphate lyase, EC 4.1.2.-, 4.1.2.14
   2-Dehydro-3-deoxy-D-gluconate 6-phosphate -> Pyruvate + Glyceraldehyde 3-phosphate  (cytosol)
   Genes: Lelliottia_amnigena_S43_bc43__testmultiplegenomes.RAST.CDS.2470

9. 2 deoxy D ribose 5 phosphate acetaldehyde lyase D glyceraldehyde 3 phosphate forming, EC 4.1.2.4
   2-Deoxy-D-ribose 5-phosphate <-> Acetaldehyde + Glyceraldehyde 3-phosphate  (cytosol)
   Genes: Lelliottia_amnigena_S43_bc43__testmultiplegenomes.RAST.CDS.5500 or Lelliottia_amnigena_S43_bc43__testmultiplegenomes.RAST.CDS.5501

10. sedoheptulose 7 phosphate D glyceraldehyde 3 phosphate glyceronetransferase, EC 2.2.1.2
   Glyceraldehyde 3-phosphate + Sedoheptulose 7-phosphate <-> D-Fructose 6-phosphate + D-Erythrose 4-phosphate  (cytosol)
   Genes: Lelliottia_amnigena_S43_bc43__testmultiplegenomes.RAST.CDS.5552 or Lelliottia_amnigena_S43_bc43__testmultiplegenomes.RAST.CDS.5553 or Lelliottia_amnigena_S43_bc43__testmultiplegenomes.RAST.CDS.2669 or Lelliottia_amnigena_S43_bc43__testmultiplegenomes.RAST.CDS.2668 or Lelliottia_amnigena_S43_bc43__testmultiplegenomes.RAST.CDS.5554 or Lelliottia_amnigena_S43_bc43__testmultiplegenomes.RAST.CDS.2670

11. ATP D Gluconate 6 phosphotransferase, EC 2.7.1.12
   ATP + D-Gluconate -> H+ + ADP + 6-Phospho-D-gluconate  (cytosol)
   Genes: Lelliottia_amnigena_S43_bc43__testmultiplegenomes.RAST.CDS.4535 or Lelliottia_amnigena_S43_bc43__testmultiplegenomes.RAST.CDS.4537 or Lelliottia_amnigena_S43_bc43__testmultiplegenomes.RAST.CDS.4536

12. 6 phospho D gluconate NADP plus 2 oxidoreductase decarboxylating, EC 1.1.1.351, 1.1.1.44
   Nicotinamide adenine dinucleotide phosphate + 6-Phospho-D-gluconate -> CO2 + Nicotinamide adenine dinucleotide phosphate - reduced + D-Ribulose 5-phosphate  (cytosol)
   Genes: (Lelliottia_amnigena_S43_bc43__testmultiplegenomes.RAST.CDS.1023 or Lelliottia_amnigena_S43_bc43__testmultiplegenomes.RAST.CDS.1024 or Lelliottia_amnigena_S43_bc43__testmultiplegenomes.RAST.CDS.1022) or (Lelliottia_amnigena_S43_bc43__testmultiplegenomes.RAST.CDS.1022 or Lelliottia_amnigena_S43_bc43__testmultiplegenomes.RAST.CDS.1024 or Lelliottia_amnigena_S43_bc43__testmultiplegenomes.RAST.CDS.1023)

13. 6 phospho D gluconate NADP plus 2 oxidoreductase, EC 1.1.1.43
   Nicotinamide adenine dinucleotide phosphate + 6-Phospho-D-gluconate <-> Nicotinamide adenine dinucleotide phosphate - reduced + 6-Phospho-2-dehydro-D-gluconate  (cytosol)
   Genes: Lelliottia_amnigena_S43_bc43__testmultiplegenomes.RAST.CDS.355 or Lelliottia_amnigena_S43_bc43__testmultiplegenomes.RAST.CDS.356

14. 6 Phospho D gluconate hydro lyase2 dehydro 3 deoxy 6 phospho D gluconate forming, EC 4.2.1.12
   6-Phospho-D-gluconate -> H2O + 2-Dehydro-3-deoxy-D-gluconate 6-phosphate  (cytosol)
   Genes: Lelliottia_amnigena_S43_bc43__testmultiplegenomes.RAST.CDS.2471

15. 6 Phospho D gluconate hydro lyase2 dehydro 3 deoxy 6 phospho D gluconate forming, EC 4.2.1.12
   6-Phospho-D-gluconate -> H2O + 2-Dehydro-3-deoxy-D-galactonate 6-phosphate  (cytosol)
   Genes: Lelliottia_amnigena_S43_bc43__testmultiplegenomes.RAST.CDS.2471

16. 6 Phospho D glucono 1 5 lactone lactonohydrolase, EC 3.1.1.31
   H2O + 6-phospho-D-glucono-1,5-lactone -> H+ + 6-Phospho-D-gluconate  (cytosol)
   Genes: Lelliottia_amnigena_S43_bc43__testmultiplegenomes.RAST.CDS.6687

17. 2 deoxy D ribose 1 phosphate 1 5 phosphomutase, EC 5.4.2.7
   2-Deoxy-D-ribose 1-phosphate <-> 2-Deoxy-D-ribose 5-phosphate  (cytosol)
   Genes: Lelliottia_amnigena_S43_bc43__testmultiplegenomes.RAST.CDS.5503 or Lelliottia_amnigena_S43_bc43__testmultiplegenomes.RAST.CDS.5504

18. R02750, EC 2.7.1.15
   H+ + ADP + 2-Deoxy-D-ribose 5-phosphate <-> ATP + Deoxyribose  (cytosol)
   Genes: Lelliottia_amnigena_S43_bc43__testmultiplegenomes.RAST.CDS.5050

19. ATP ribose 1 5 bisphosphate phosphotransferase, EC 2.7.4.23
   ATP + D-Ribose 1,5-bisphosphate -> H+ + ADP + 5-Phospho-alpha-D-ribose 1-diphosphate  (cytosol)
   Genes: Lelliottia_amnigena_S43_bc43__testmultiplegenomes.RAST.CDS.142 or Lelliottia_amnigena_S43_bc43__testmultiplegenomes.RAST.CDS.143

20. ATP R glycerate 2 phosphotransferase, EC 2.7.1.-, 2.7.1.165, 2.7.1.31
   ATP + glyc_R -> H+ + ADP + D-Glycerate 2-phosphate  (cytosol)
   Genes: Lelliottia_amnigena_S43_bc43__testmultiplegenomes.RAST.CDS.3951